Organism: Secale cereale
Source: MapMan bin assignment (PLAZA 5.0)

Genes assigned to this bin (7):
GWHGASIY018078, GWHGASIY018092, GWHGASIY024244, GWHGASIY025158, GWHGASIY032387, GWHGASIY040477, GWHGASIY043245

MapMan bin: Coenzyme metabolism > prenylquinone biosynthesis > plastoquinone biosynthesis > MSBQ-methyltransferase (APG1)
Identifier: 7.8.4.2
Parent bin: Coenzyme metabolism > prenylquinone biosynthesis > plastoquinone biosynthesis
